GMP biosynthesis in Neoroseomonas marina

Class: Purine metabolism. Proteins placed by automatic annotation (unreviewed entries).

Sub-pathway: GMP from XMP (L-Gln route)
Step 1 of 1: GMP synthase (glutamine-hydrolyzing) (EC 6.3.5.2). Genes: guaA (GWK16_19665, A0A848EFQ9)
  XMP + L-glutamine + ATP + H2O = GMP + L-glutamate + AMP + diphosphate + 2 H(+) [RHEA:11680]
